# Coenzyme metabolism > NAD/NADP biosynthesis > NAD synthase

Organism: Digitaria exilis
Source: MapMan bin assignment (PLAZA 5.0)

Genes assigned to this bin (2):
- Dexi2A01G0010320
- Dexi2B01G0009640

Identifier: 7.9.4
Parent bin: Coenzyme metabolism > NAD/NADP biosynthesis
